Organism: Methylotenera versatilis 301. Proteins placed by automatic annotation (unreviewed entries).

Member: cysteine desulfurase (EC 2.8.1.7). Genes: iscS (M301_1971, D7DJY2)
  (sulfur carrier)-H + L-cysteine = (sulfur carrier)-SH + L-alanine [RHEA:43892]

Pathway: iron-sulfur cluster biosynthesis (cofactor biosynthesis) in Methylotenera versatilis 301.
